EMBL GEMs Faecalicatena contorta 2789STDY5834876: Alanine and Aspartate Metabolism
Organism: Faecalicatena contorta 2789STDY5834876
9 reactions and 12 genes.
The model file names no subsystems; reactions are grouped by the subsystem or pathway that their identifiers have in BiGG, VMH, KEGG or MetaCyc, so a group may be only a fragment of its pathway.

1. Alanine racemase, EC 5.1.1.1
   L-Alanine ⇌ D-Alanine  (cytosol)
   Genes: WP_055153446.1

2. L-alanine transaminase, EC 2.6.1.2
   2-Oxoglutarate + L-Alanine ⇌ L-Glutamate + Pyruvate  (cytosol)
   Genes: WP_050639497.1 or WP_055154845.1

3. Aspartate transaminase, EC 2.6.1.1
   2-Oxoglutarate + L-Aspartate ⇌ L-Glutamate + Oxaloacetate  (cytosol)
   Genes: WP_050640243.1 or WP_050642546.1 or WP_055154845.1

4. Aspartate semialdehyde dehydrogenase  irreversible, EC 1.2.1.11
   4-Phospho-L-aspartate + H+ + NADPH → L-Aspartate 4-semialdehyde + NADP+ + Phosphate  (cytosol)
   Genes: WP_050640020.1

5. L-asparaginase, EC 3.5.1.38
   L-Asparagine + H2O → L-Aspartate + Ammonium  (cytosol)
   Genes: WP_055151389.1

6. Asparagine synthase (glutamine-hydrolysing), EC 6.3.5.4
   L-Aspartate + ATP + L-Glutamine + H2O → AMP + L-Asparagine + L-Glutamate + H+ + Diphosphate  (cytosol)
   Genes: WP_050640919.1 or WP_055152976.1

7. Asparagine synthetase, EC 6.3.1.1
   L-Aspartate + ATP + Ammonium → AMP + L-Asparagine + H+ + Diphosphate  (cytosol)
   Genes: WP_050639547.1

8. L-aspartate oxidase, EC 1.4.3.2
   L-Aspartate + H2O + O2 → Hydrogen peroxide + Ammonium + Oxaloacetate  (cytosol)
   Genes: WP_050639367.1

9. L-aspartase, EC 4.3.1.1
   L-Aspartate → Fumarate + Ammonium  (cytosol)
   Genes: WP_050641872.1